(R)-pantothenate biosynthesis in Paludibacterium denitrificans

Class: Cofactor biosynthesis. Proteins placed by automatic annotation (unreviewed entries).

Sub-pathway: (R)-pantoate from 3-methyl-2-oxobutanoate
Step 1 of 2: 3-methyl-2-oxobutanoate hydroxymethyltransferase (EC 2.1.2.11). Genes: panB (GKE73_01805, A0A844G9M2)
  (6R)-5,10-methylene-5,6,7,8-tetrahydrofolate + 3-methyl-2-oxobutanoate + H2O = 2-dehydropantoate + (6S)-5,6,7,8-tetrahydrofolate [RHEA:11824]

Sub-pathway: beta-alanine from L-aspartate
Step 1 of 1: aspartate 1-decarboxylase (EC 4.1.1.11). Genes: panD (GKE73_01795, A0A844GAV5)
  L-aspartate + H(+) = beta-alanine + CO2 [RHEA:19497]

Sub-pathway: (R)-pantothenate from (R)-pantoate and beta-alanine
Step 1 of 1: pantoate--beta-alanine ligase (AMP-forming) (EC 6.3.2.1). Genes: panC (GKE73_01800, A0A844GB12)
  (R)-pantoate + beta-alanine + ATP = (R)-pantothenate + AMP + diphosphate + H(+) [RHEA:10912]
